# Terpenoid backbone biosynthesis - Pedobacter steynii
KEGG pathway psty00900
Organism: Pedobacter steynii (Prokaryotes > Bacteria > Bacteroidota > Pedobacter)
Derived from the reference map by orthology, which does not show that the pathway is active here.
Class: Metabolism > Metabolism of terpenoids and polyketides

[C5 isoprenoid biosynthesis, non-mevalonate pathway (module M00096, complete in this genome)]
1. D-Glyceraldehyde 3-phosphate + Pyruvate <=> 1-Deoxy-D-xylulose 5-phosphate. Pyruvate + D-Glyceraldehyde 3-phosphate <=> 1-Deoxy-D-xylulose 5-phosphate + CO2 (R05636, EC 2.2.1.7). Catalysed by 1-deoxy-D-xylulose-5-phosphate synthase: BFS30_06995, BFS30_17975.
2. 1-Deoxy-D-xylulose 5-phosphate => 2-C-Methyl-D-erythritol 4-phosphate. 2-C-Methyl-D-erythritol 4-phosphate + NADP+ <=> 1-Deoxy-D-xylulose 5-phosphate + NADPH + H+ (R05688, EC 1.1.1.267). Catalysed by 1-deoxy-D-xylulose-5-phosphate reductoisomerase: BFS30_14990.
3. 2-C-Methyl-D-erythritol 4-phosphate => 4-(Cytidine 5'-diphospho)-2-C-methyl-D-erythritol. 2-C-Methyl-D-erythritol 4-phosphate + CTP <=> 4-(Cytidine 5'-diphospho)-2-C-methyl-D-erythritol + Diphosphate (R05633, EC 2.7.7.60). Catalysed by 2-C-methyl-D-erythritol 4-phosphate cytidylyltransferase: BFS30_18435.
4. 4-(Cytidine 5'-diphospho)-2-C-methyl-D-erythritol => 2-Phospho-4-(cytidine 5'-diphospho)-2-C-methyl-D-erythritol. 4-(Cytidine 5'-diphospho)-2-C-methyl-D-erythritol + ATP <=> 2-Phospho-4-(cytidine 5'-diphospho)-2-C-methyl-D-erythritol + ADP (R05634, EC 2.7.1.148). Catalysed by 4-diphosphocytidyl-2-C-methyl-D-erythritol kinase: BFS30_02360.
5. 2-Phospho-4-(cytidine 5'-diphospho)-2-C-methyl-D-erythritol => 2-C-Methyl-D-erythritol 2,4-cyclodiphosphate. 2-Phospho-4-(cytidine 5'-diphospho)-2-C-methyl-D-erythritol <=> 2-C-Methyl-D-erythritol 2,4-cyclodiphosphate + CMP (R05637, EC 4.6.1.12). Catalysed by 2-C-methyl-D-erythritol 2,4-cyclodiphosphate synthase: BFS30_06450.
6. 2-C-Methyl-D-erythritol 2,4-cyclodiphosphate => 1-Hydroxy-2-methyl-2-butenyl 4-diphosphate. 2-C-Methyl-D-erythritol 2,4-cyclodiphosphate + 2 Reduced ferredoxin <=> 1-Hydroxy-2-methyl-2-butenyl 4-diphosphate + H2O + 2 Oxidized ferredoxin (R08689, EC 1.17.7.1). Catalysed by (E)-4-hydroxy-3-methylbut-2-enyl-diphosphate synthase: BFS30_09040. Alternatively: 1-Hydroxy-2-methyl-2-butenyl 4-diphosphate + H2O + Oxidized flavodoxin <=> 2-C-Methyl-D-erythritol 2,4-cyclodiphosphate + Reduced flavodoxin (R10859, EC 1.17.7.3). Catalysed by (E)-4-hydroxy-3-methylbut-2-enyl-diphosphate synthase: BFS30_09040.
7. 1-Hydroxy-2-methyl-2-butenyl 4-diphosphate => Isopentenyl diphosphate. 1-Hydroxy-2-methyl-2-butenyl 4-diphosphate + 2 Reduced ferredoxin + 2 H+ <=> Isopentenyl diphosphate + 2 Oxidized ferredoxin + H2O (R05884, EC 1.17.7.4). Catalysed by 4-hydroxy-3-methylbut-2-en-1-yl diphosphate reductase: BFS30_08210, BFS30_17980.
8. Isopentenyl diphosphate <=> Dimethylallyl diphosphate (R01123, EC 5.3.3.2). Catalysed by isopentenyl-diphosphate Delta-isomerase: BFS30_21615.

[C10-C20 isoprenoid biosynthesis, bacteria (module M00364, complete in this genome)]
1. Dimethylallyl diphosphate + Isopentenyl diphosphate => Geranyl diphosphate. Dimethylallyl diphosphate + Isopentenyl diphosphate <=> Diphosphate + Geranyl diphosphate (R01658, EC 2.5.1.1). Catalysed by geranylgeranyl diphosphate synthase, type II: BFS30_17970, BFS30_00650.
2. Geranyl diphosphate + Isopentenyl diphosphate => trans,trans-Farnesyl diphosphate. Geranyl diphosphate + Isopentenyl diphosphate <=> Diphosphate + trans,trans-Farnesyl diphosphate (R02003, EC 2.5.1.10). Catalysed by geranylgeranyl diphosphate synthase, type II: BFS30_17970, BFS30_00650.
3. trans,trans-Farnesyl diphosphate + Isopentenyl diphosphate => Geranylgeranyl diphosphate. trans,trans-Farnesyl diphosphate + Isopentenyl diphosphate <=> Diphosphate + Geranylgeranyl diphosphate (R02061, EC 2.5.1.29). Catalysed by geranylgeranyl diphosphate synthase, type II: BFS30_17970, BFS30_00650.

[Further reactions]
Acetyl-CoA <=> Acetoacetyl-CoA. 2 Acetyl-CoA <=> CoA + Acetoacetyl-CoA (R00238, EC 2.3.1.9). Catalysed by acetyl-CoA C-acetyltransferase: BFS30_17770.
trans-Anhydromevalonate 5-phosphate => Isopentenyl phosphate. trans-Anhydromevalonate 5-phosphate <=> Isopentenyl phosphate + CO2 (R12895, EC 4.1.1.126). Catalysed by flavin prenyltransferase: BFS30_17575.
1-Hydroxy-2-methyl-2-butenyl 4-diphosphate => Dimethylallyl diphosphate. Dimethylallyl diphosphate + 2 Oxidized ferredoxin + H2O <=> 1-Hydroxy-2-methyl-2-butenyl 4-diphosphate + 2 Reduced ferredoxin + 2 H+ (R08210, EC 1.17.7.4). Catalysed by 4-hydroxy-3-methylbut-2-en-1-yl diphosphate reductase: BFS30_08210, BFS30_17980.
trans,trans-Farnesyl diphosphate => di-trans,poly-cis-Undecaprenyl diphosphate. trans,trans-Farnesyl diphosphate + 8 Isopentenyl diphosphate <=> di-trans,poly-cis-Undecaprenyl diphosphate + 8 Diphosphate (R06447, EC 2.5.1.31). Catalysed by undecaprenyl diphosphate synthase: BFS30_14015.
trans,trans-Farnesyl diphosphate => all-trans-Octaprenyl diphosphate. trans,trans-Farnesyl diphosphate + 5 Isopentenyl diphosphate <=> all-trans-Octaprenyl diphosphate + 5 Diphosphate (R09248, EC 2.5.1.90). Catalysed by octaprenyl-diphosphate synthase: BFS30_12370.

[Modules complete in this genome]
C10-C20 isoprenoid biosynthesis, bacteria (M00364)
C5 isoprenoid biosynthesis, non-mevalonate pathway (M00096)
